MapMan bin: Protein biosynthesis > ribosome biogenesis > small ribosomal subunit (SSU) > SSU processome > pre-40S ribosomal subunit nuclear assembly > UtpB module > assembly factor (UTP18)
Species: Sorghum bicolor
Database: MapMan bin assignment (PLAZA 5.0)
Identifier: 17.1.3.2.1.3.1
Parent bin: Protein biosynthesis > ribosome biogenesis > small ribosomal subunit (SSU) > SSU processome > pre-40S ribosomal subunit nuclear assembly > UtpB module

Genes assigned to this bin (3):
- LOC8078766 (U3 small nucleolar RNA-associated protein 18 homolog)
- LOC8065620 (U3 small nucleolar RNA-associated protein 18 homolog)
- LOC8065621 (U3 small nucleolar RNA-associated protein 18 homolog)
